L-proline degradation into L-glutamate in Pseudomonas moorei

Class: Amino-acid degradation. Proteins placed by automatic annotation (unreviewed entries).

Sub-pathway: L-glutamate from L-proline
Step 2 of 2: L-glutamate gamma-semialdehyde dehydrogenase (EC 1.2.1.88); proline dehydrogenase (EC 1.5.5.2). Genes: SAMN04490195_5956 (A0A1H1J819)
  L-glutamate 5-semialdehyde + NAD(+) + H2O = L-glutamate + NADH + 2 H(+) [RHEA:30235]
  L-proline + a quinone = (S)-1-pyrroline-5-carboxylate + a quinol + H(+) [RHEA:23784]
